Selenocompound metabolism - Pampinifervens diazotrophicum
KEGG pathway pdiz00450
Organism: Pampinifervens diazotrophicum (Prokaryotes > Bacteria > Aquificota > Pampinifervens)
Derived from the reference map by orthology, which does not show that the pathway is active here.
Only part of this genome's gene assignments is listed here.
Class: Metabolism > Metabolism of other amino acids

Reactions
- Hydrogen selenide => Selenophosphoric acid. ATP + Hydrogen selenide + H2O <=> AMP + Selenophosphoric acid + Orthophosphate (R03595, EC 2.7.9.3). Catalysed by selenide, water dikinase: selD (IAE16_03570).
- L-Seryl-tRNA(Sec) + Selenophosphoric acid => L-Selenocysteinyl-tRNA(Sec). L-Seryl-tRNA(Sec) + Selenophosphoric acid <=> L-Selenocysteinyl-tRNA(Sec) + Orthophosphate (R08219, EC 2.9.1.1). Catalysed by L-seryl-tRNA(Ser) seleniumtransferase: selA (IAE16_08025).
- Selenohomocysteine => L-Selenomethionine. Selenohomocysteine + 5-Methyltetrahydropteroyltri-L-glutamate <=> L-Selenomethionine + Tetrahydropteroyltri-L-glutamate (R09365, EC 2.1.1.14). Catalysed by 5-methyltetrahydropteroyltriglutamate--homocysteine methyltransferase: metE (IAE16_05410).
- Selenite => Hydrogen selenide. Hydrogen selenide + 3 NADP+ + 3 H2O <=> Selenite + 3 NADPH + 5 H+ (R03596, EC 1.8.1.9). Catalysed by thioredoxin reductase (NADPH): trxB (IAE16_01555), trxB (IAE16_02025).
- Methylselenic acid => Methaneselenol. 2 NADPH + 2 H+ + Methylselenic acid <=> 2 NADP+ + 2 H2O + Methaneselenol (R09372, EC 1.8.1.9). Catalysed by thioredoxin reductase (NADPH): trxB.
